Organism: Pseudonocardia alni. Proteins placed by automatic annotation (unreviewed entries).

Member: diacylglycerol O-acyltransferase (EC 2.3.1.20). Genes: HDA37_004053 (A0A852W3R5), HDA37_004904 (A0A852W6T8)
  an acyl-CoA + a 1,2-diacyl-sn-glycerol = a triacyl-sn-glycerol + CoA [RHEA:10868]

Pathway: triacylglycerol biosynthesis (glycerolipid metabolism) in Pseudonocardia alni.
